# Protein biosynthesis > ribosome biogenesis > large ribosomal subunit (LSU) > LSU processome > pre-60S ribosomal subunit nuclear assembly > regulatory GTPase (NOG1)

Organism: Digitaria exilis
Source: MapMan bin assignment (PLAZA 5.0)

Genes assigned to this bin (2):
- Dexi4B01G0007240
- Dexi4A01G0006900

Identifier: 17.1.2.2.1.14
Parent bin: Protein biosynthesis > ribosome biogenesis > large ribosomal subunit (LSU) > LSU processome > pre-60S ribosomal subunit nuclear assembly
